AGORA2 Brevundimonas subvibrioides ATCC 15264: Vitamin B2 metabolism
Organism: Brevundimonas subvibrioides ATCC 15264
11 reactions and 8 genes.

reaction | equation | compartment | EC | gene rule | PMID
3,4-Dihydroxy-2-butanone-4-phosphate synthase | D-ribulose 5-phosphate(2-) → 3,4-dihydroxy-2-butanone 4-phosphate + Formate + proton | cytosol | 4.1.99.12 | BRESU_RS09345 and BRESU_RS09345 | -
riboflavin synthase | 4-(1-D-Ribitylamino)-5-aminouracil + 3,4-dihydroxy-2-butanone 4-phosphate → 6,7-Dimethyl-8-(1-D-ribityl)lumazine + 2 Water + hydrogenphosphate | cytosol | 2.5.1.9 | BRESU_RS09350 | -
riboflavin synthase | 2 6,7-Dimethyl-8-(1-D-ribityl)lumazine → 4-(1-D-Ribitylamino)-5-aminouracil + Riboflavin | cytosol | 2.5.1.9 | BRESU_RS09340 | -
Riboflavin Kinase | ATP + Riboflavin → ADP + FMN + proton | cytosol | 2.7.1.26 | BRESU_RS11095 and BRESU_RS11095 | -
FMN Adenylyltransferase | ATP + FMN + proton → Flavin adenine dinucleotide oxidized + Diphosphate | cytosol | 2.7.7.2 | BRESU_RS11095 and BRESU_RS11095 | -
Ferroxidase | 4 Fe2+ + 4 proton + O2 → 4 Fe3+ + 2 Water | cytosol | 1.16.3.1 | BRESU_RS04845 | -
GTP cyclohydrolase II | GTP + 3 Water → 2,5-Diamino-6-hydroxy-4-(5-phosphoribosylamino)-pyrimidine + Formate + 2 proton + Diphosphate | cytosol | 3.5.4.25 | BRESU_RS09345 | -
diaminohydroxyphosphoribosylaminopyrimidine deaminase | 2,5-Diamino-6-hydroxy-4-(5-phosphoribosylamino)-pyrimidine + Water + proton → 5-Amino-6-(5-phosphoribosylamino)uracil + Ammonium | cytosol | 3.5.4.26 | (BRESU_RS09335 or BRESU_RS01355) and (BRESU_RS09335 or BRESU_RS01355) | -
5-amino-6-(5-phosphoribosylamino)uracil reductase | 5-Amino-6-(5-phosphoribosylamino)uracil + proton + Nicotinamide adenine dinucleotide phosphate - reduced → 5-Amino-6-(5-phosphoribitylamino)uracil + Nicotinamide adenine dinucleotide phosphate | cytosol | 1.1.1.193 | BRESU_RS01355 or BRESU_RS09335 | -
pyrimidine phosphatase | 5-Amino-6-(5-phosphoribitylamino)uracil + Water → 4-(1-D-Ribitylamino)-5-aminouracil + hydrogenphosphate | cytosol | 3.1.3.- | - | -
GTP diphosphokinase | ATP + GTP → AMP + Guanosine 3-diphosphate 5-triphosphate + proton | cytosol | 2.7.6.5 | BRESU_RS12480 | -

Genes: BRESU_RS01355, BRESU_RS09335, BRESU_RS09345, BRESU_RS04845, BRESU_RS11095, BRESU_RS12480, BRESU_RS09350, BRESU_RS09340